Glycerophospholipid metabolism in Paenibacillus algorifonticola XJ259
Subsystem of EMBL GEMs Paenibacillus algorifonticola XJ259, a genome-scale metabolic model of Paenibacillus algorifonticola XJ259. It holds 95 reactions and 15 genes.
The model file names no subsystems; reactions are grouped by the subsystem or pathway that their identifiers have in BiGG, VMH, KEGG or MetaCyc, so a group may be only a fragment of its pathway.

- Dodecanoyl-ACP (n-C12:0ACP) + H+ + Phosphate → Acyl carrier protein + Dodecanoly-phosphate (n-C12:0) in the cytosol. Acyl-(acyl carrier protein):phosphate acyltransferase (C12:0), encoded by WP_046230678.1.
- Dodecanoly-phosphate (n-C12:0) + Glycerol 3-phosphate → 1-dodecanoyl-sn-glycerol 3-phosphate + H+ + Phosphate in the cytosol. Acyl-phosphate:glycerol-3-phosphate acyltransferase (C12:0), encoded by WP_046232019.1.
- 1-dodecanoyl-sn-glycerol 3-phosphate + Dodecanoyl-ACP (n-C12:0ACP) → Acyl carrier protein + 1,2-didodecanoyl-sn-glycerol 3-phosphate in the cytosol. 1-tetradecanoyl-sn-glycerol 3-phosphate O-acyltransferase (n-C12:0) (EC 2.3.1.51), no gene assigned.
- CTP + H+ + 1,2-didodecanoyl-sn-glycerol 3-phosphate → CDP-1,2-didodecanoylglycerol + Diphosphate in the cytosol. CDP-diacylglycerol synthetase (n-C12:0) (EC 2.7.7.41), encoded by WP_046230757.1.
- CDP-1,2-didodecanoylglycerol + Glycerol 3-phosphate → CMP + H+ + Phosphatidylglycerophosphate (didodecanoyl, n-C12:0) in the cytosol. Phosphatidylglycerol synthase (n-C12:0) (EC 2.7.8.5), encoded by WP_046230784.1.
- CDP-1,2-didodecanoylglycerol + L-Serine → CMP + H+ + Phosphatidylserine (didodecanoyl, n-C12:0) in the cytosol. Phosphatidylserine syntase (n-C12:0) (EC 2.7.8.8), encoded by WP_046231140.1 or WP_046234197.1.
- H+ + Phosphatidylserine (didodecanoyl, n-C12:0) → CO2 + Phosphatidylethanolamine (didodecanoyl, n-C12:0) in the cytosol. Phosphatidylserine decarboxylase (n-C12:0) (EC 4.1.1.65), encoded by WP_046234605.1.
- H+ + Myristoyl-ACP (n-C14:0ACP) + Phosphate → Acyl carrier protein + Tetradecanoyl-phosphate (n-C14:0) in the cytosol. Acyl-(acyl carrier protein):phosphate acyltransferase (C14:0), encoded by WP_046230678.1.
- Glycerol 3-phosphate + Tetradecanoyl-phosphate (n-C14:0) → 1-tetradecanoyl-sn-glycerol 3-phosphate + H+ + Phosphate in the cytosol. Acyl-phosphate:glycerol-3-phosphate acyltransferase (C14:0), encoded by WP_046232019.1.
- 1-tetradecanoyl-sn-glycerol 3-phosphate + Myristoyl-ACP (n-C14:0ACP) → Acyl carrier protein + 1,2-ditetradecanoyl-sn-glycerol 3-phosphate in the cytosol. 1-tetradecanoyl-sn-glycerol 3-phosphate O-acyltransferase (n-C14:0) (EC 2.3.1.51), no gene assigned.
- CTP + H+ + 1,2-ditetradecanoyl-sn-glycerol 3-phosphate → CDP-1,2-ditetradecanoylglycerol + Diphosphate in the cytosol. CDP-diacylglycerol synthetase (n-C14:0) (EC 2.7.7.41), encoded by WP_046230757.1.
- CDP-1,2-ditetradecanoylglycerol + Glycerol 3-phosphate → CMP + H+ + Phosphatidylglycerophosphate (ditetradecanoyl, n-C14:0) in the cytosol. Phosphatidylglycerol synthase (n-C14:0), encoded by WP_046230784.1.
- H2O + Phosphatidylglycerophosphate (ditetradecanoyl, n-C14:0) → Phosphatidylglycerol (ditetradecanoyl, n-C14:0) + Phosphate in the cytosol. Phosphatidylglycerol phosphate phosphatase (n-C14:0), no gene assigned.
- CDP-1,2-ditetradecanoylglycerol + L-Serine → CMP + H+ + Phosphatidylserine (ditetradecanoyl, n-C14:0) in the cytosol. Phosphatidylserine syntase (n-C14:0), encoded by WP_046231140.1 or WP_046234197.1.
- H+ + Phosphatidylserine (ditetradecanoyl, n-C14:0) → CO2 + Phosphatidylethanolamine (ditetradecanoyl, n-C14:0) in the cytosol. Phosphatidylserine decarboxylase (n-C14:0), no gene assigned.
- H+ + Phosphate + Cis-tetradec-7-enoyl-[acyl-carrier protein] (n-C14:1) → Acyl carrier protein + Tetradecanoyl-phosphate (n-C14:1) in the cytosol. Acyl-(acyl carrier protein):phosphate acyltransferase (C14:1), encoded by WP_046230678.1.
- Glycerol 3-phosphate + Tetradecanoyl-phosphate (n-C14:1) → 1-tetradec-7-enoyl-sn-glycerol 3-phosphate + H+ + Phosphate in the cytosol. Acyl-phosphate:glycerol-3-phosphate acyltransferase (C14:1), encoded by WP_046232019.1.
- 1-tetradec-7-enoyl-sn-glycerol 3-phosphate + Cis-tetradec-7-enoyl-[acyl-carrier protein] (n-C14:1) → Acyl carrier protein + 1,2-ditetradec-7-enoyl-sn-glycerol 3-phosphate in the cytosol. 1-tetradec-7-enoyl-sn-glycerol 3-phosphate O-acyltransferase (n-C14:1) (EC 2.3.1.51), no gene assigned.
- H+ + Palmitoyl-ACP (n-C16:0ACP) + Phosphate → Acyl carrier protein + Hexadecanoyl-phosphate (n-C16:0) in the cytosol. Acyl-(acyl carrier protein):phosphate acyltransferase (C16:0), encoded by WP_046230678.1.
- Glycerol 3-phosphate + Hexadecanoyl-phosphate (n-C16:0) → 1-hexadecanoyl-sn-glycerol 3-phosphate + H+ + Phosphate in the cytosol. Acyl-phosphate:glycerol-3-phosphate acyltransferase (C16:0), encoded by WP_046232019.1.
- 1-hexadecanoyl-sn-glycerol 3-phosphate + Palmitoyl-ACP (n-C16:0ACP) → Acyl carrier protein + 1,2-dihexadecanoyl-sn-glycerol 3-phosphate in the cytosol. 1-hexadecanoyl-sn-glycerol 3-phosphate O-acyltransferase (n-C16:0) (EC 2.3.1.51), encoded by WP_046232012.1.
- CTP + H+ + 1,2-dihexadecanoyl-sn-glycerol 3-phosphate → CDP-1,2-dihexadecanoylglycerol + Diphosphate in the cytosol. CDP-diacylglycerol synthetase (n-C16:0) (EC 2.7.7.41), encoded by WP_046230757.1.
- CDP-1,2-dihexadecanoylglycerol + Myo-Inositol → CMP + H+ + Phosphatidyl 1D myo inositol in the cytosol. CDPPT160, no gene assigned.
- CDP-1,2-dihexadecanoylglycerol + Glycerol 3-phosphate → CMP + H+ + Phosphatidylglycerophosphate (dihexadecanoyl, n-C16:0) in the cytosol. Phosphatidylglycerol synthase (n-C16:0) (EC 2.7.8.5), encoded by WP_046230784.1.
- CDP-1,2-dihexadecanoylglycerol + L-Serine → CMP + H+ + Phosphatidylserine (dihexadecanoyl, n-C16:0) in the cytosol. Phosphatidylserine syntase (n-C16:0) (EC 2.7.8.8), encoded by WP_046231140.1 or WP_046234197.1.
- H+ + Phosphatidylserine (dihexadecanoyl, n-C16:0) → CO2 + Phosphatidylethanolamine (dihexadecanoyl, n-C16:0) in the cytosol. Phosphatidylserine decarboxylase (n-C16:0) (EC 4.1.1.65), encoded by WP_046234605.1.
- H+ + Cis-hexadec-9-enoyl-[acyl-carrier protein] (n-C16:1) + Phosphate → Acyl carrier protein + Hexadecanoyl-phosphate (n-C16:1) in the cytosol. Acyl-(acyl carrier protein):phosphate acyltransferase (C16:1), encoded by WP_046230678.1.
- Glycerol 3-phosphate + Hexadecanoyl-phosphate (n-C16:1) → 1-hexadec-9-enoyl-sn-glycerol 3-phosphate + H+ + Phosphate in the cytosol. Acyl-phosphate:glycerol-3-phosphate acyltransferase (C16:1), encoded by WP_046232019.1.
- 1-hexadec-9-enoyl-sn-glycerol 3-phosphate + Cis-hexadec-9-enoyl-[acyl-carrier protein] (n-C16:1) → Acyl carrier protein + 1,2-dihexadec-9-enoyl-sn-glycerol 3-phosphate in the cytosol. 1-hexadec-7-enoyl-sn-glycerol 3-phosphate O-acyltransferase (n-C16:1) (EC 2.3.1.51), encoded by WP_046232012.1.
- CTP + H+ + 1,2-dihexadec-9-enoyl-sn-glycerol 3-phosphate → CDP-1,2-dihexadec-9-enoylglycerol + Diphosphate in the cytosol. CDP-diacylglycerol synthetase (n-C16:1) (EC 2.7.7.41), encoded by WP_046230757.1.
- CDP-1,2-dihexadec-9-enoylglycerol + Glycerol 3-phosphate → CMP + H+ + Phosphatidylglycerophosphate (dihexadec-9-enoyl, n-C16:1) in the cytosol. Phosphatidylglycerol synthase (n-C16:1) (EC 2.7.8.5), encoded by WP_046230784.1.
- H2O + Phosphatidylglycerophosphate (dihexadec-9-enoyl, n-C16:1) → Phosphatidylglycerol (dihexadec-9-enoyl, n-C16:1) + Phosphate in the cytosol. Phosphatidylglycerol phosphate phosphatase (n-C16:1) (EC 3.1.3.27), no gene assigned.
- H+ + Octadecanoyl-ACP (n-C18:0ACP) + Phosphate → Acyl carrier protein + Octadecanoyl-phosphate (n-C18:0) in the cytosol. Acyl-(acyl carrier protein):phosphate acyltransferase (C18:0), encoded by WP_046230678.1.
- Glycerol 3-phosphate + Octadecanoyl-phosphate (n-C18:0) → 1-octadecanoyl-sn-glycerol 3-phosphate + H+ + Phosphate in the cytosol. Acyl-phosphate:glycerol-3-phosphate acyltransferase (C18:0), encoded by WP_046232019.1.
- 1-octadecanoyl-sn-glycerol 3-phosphate + Octadecanoyl-ACP (n-C18:0ACP) → Acyl carrier protein + 1,2-dioctadecanoyl-sn-glycerol 3-phosphate in the cytosol. 1-octadecanoyl-sn-glycerol 3-phosphate O-acyltransferase (n-C18:0) (EC 2.3.1.51), encoded by WP_046232012.1.
- CTP + H+ + 1,2-dioctadecanoyl-sn-glycerol 3-phosphate → CDP-1,2-dioctadecanoylglycerol + Diphosphate in the cytosol. CDP-diacylglycerol synthetase (n-C18:0) (EC 2.7.7.41), encoded by WP_046230757.1.
- CDP-1,2-dioctadecanoylglycerol + L-Serine → CMP + H+ + Phosphatidylserine (dioctadecanoyl, n-C18:0) in the cytosol. Phosphatidylserine syntase (n-C18:0) (EC 2.7.8.8), encoded by WP_046231140.1 or WP_046234197.1.
- H+ + Phosphatidylserine (dioctadecanoyl, n-C18:0) → CO2 + Phosphatidylethanolamine (dioctadecanoyl, n-C18:0) in the cytosol. Phosphatidylserine decarboxylase (n-C18:0) (EC 4.1.1.65), encoded by WP_046234605.1.
- H+ + Cis-octadec-11-enoyl-[acyl-carrier protein] (n-C18:1) + Phosphate → Acyl carrier protein + Octadecanoyl-phosphate (n-C18:1) in the cytosol. Acyl-(acyl carrier protein):phosphate acyltransferase (C18:1), encoded by WP_046230678.1.
- Glycerol 3-phosphate + Octadecanoyl-phosphate (n-C18:1) → 1-octadec-11-enoyl-sn-glycerol 3-phosphate + H+ + Phosphate in the cytosol. Acyl-phosphate:glycerol-3-phosphate acyltransferase (C18:1), encoded by WP_046232019.1.
- 1-octadec-11-enoyl-sn-glycerol 3-phosphate + Cis-octadec-11-enoyl-[acyl-carrier protein] (n-C18:1) → Acyl carrier protein + 1,2-dioctadec-11-enoyl-sn-glycerol 3-phosphate in the cytosol. 1-octadec-7-enoyl-sn-glycerol 3-phosphate O-acyltransferase (n-C18:1) (EC 2.3.1.51), encoded by WP_046232012.1.
- CTP + H+ + 1,2-dioctadec-11-enoyl-sn-glycerol 3-phosphate → CDP-1,2-dioctadec-11-enoylglycerol + Diphosphate in the cytosol. CDP-diacylglycerol synthetase (n-C18:1) (EC 2.7.7.41), encoded by WP_046230757.1.
- CDP-1,2-dioctadec-11-enoylglycerol + Glycerol 3-phosphate → CMP + H+ + Phosphatidylglycerophosphate (dioctadec-11-enoyl, n-C18:1) in the cytosol. Phosphatidylglycerol synthase (n-C18:1) (EC 2.7.8.5), encoded by WP_046230784.1.
- H2O + Phosphatidylglycerophosphate (dioctadec-11-enoyl, n-C18:1) → Phosphatidylglycerol (dioctadec-11-enoyl, n-C18:1) + Phosphate in the cytosol. Phosphatidylglycerol phosphate phosphatase (n-C18:1) (EC 3.1.3.27), no gene assigned.
- CDP-1,2-dioctadec-11-enoylglycerol + L-Serine → CMP + H+ + Phosphatidylserine (dioctadec-11-enoyl, n-C18:1) in the cytosol. Phosphatidylserine syntase (n-C18:1) (EC 2.7.8.8), encoded by WP_046231140.1 or WP_046234197.1.
- H+ + Phosphatidylserine (dioctadec-11-enoyl, n-C18:1) → CO2 + Phosphatidylethanolamine (dioctadec-11-enoyl, n-C18:1) in the cytosol. Phosphatidylserine decarboxylase (n-C18:1) (EC 4.1.1.65), encoded by WP_046234605.1.
- 1,2-Diacyl-sn-glycerol (ditetradec-7-enoyl, n-C14:1) + ATP → ADP + H+ + 1,2-ditetradec-7-enoyl-sn-glycerol 3-phosphate in the cytosol. Diacylglycerol kinase (n-C14:1), encoded by WP_046229912.1.
- 1,2-Diacyl-sn-glycerol (dihexadecanoyl, n-C16:0) + ATP → ADP + H+ + 1,2-dihexadecanoyl-sn-glycerol 3-phosphate in the cytosol. Diacylglycerol kinase (n-C16:0) (EC 2.7.1.107), encoded by WP_046229912.1.
- 1,2-Diacyl-sn-glycerol (dihexadec-9-enoyl, n-C16:1) + ATP → ADP + H+ + 1,2-dihexadec-9-enoyl-sn-glycerol 3-phosphate in the cytosol. Diacylglycerol kinase (n-C16:1), encoded by WP_046229912.1.
- 1,2-Diacyl-sn-glycerol (dioctadec-11-enoyl, n-C18:1) + ATP → ADP + H+ + 1,2-dioctadec-11-enoyl-sn-glycerol 3-phosphate in the cytosol. Diacylglycerol kinase (n-C18:1), encoded by WP_046229912.1.
- 2-tetradecanoyl-sn-glycerol 3-phosphate + H2O → Glycerol 3-phosphate + 2 H+ + Tetradecanoate (n-C14:0) in the cytosol. Lysophospholipase L2 (2-acylglycerophosphotidate, n-C14:0) (EC 3.1.1.5), no gene assigned.
- Dodecanoyl-ACP (n-C12:0ACP) + Glycerol 3-phosphate → 1-dodecanoyl-sn-glycerol 3-phosphate + Acyl carrier protein in the cytosol. Glycerol-3-phosphate acyltransferase (C12:0) (EC 2.3.1.15), encoded by WP_046230678.1.
- Glycerol 3-phosphate + Myristoyl-ACP (n-C14:0ACP) → 1-tetradecanoyl-sn-glycerol 3-phosphate + Acyl carrier protein in the cytosol. Glycerol-3-phosphate acyltransferase (C14:0) (EC 2.3.1.15), encoded by WP_046230678.1.
- Glycerol 3-phosphate + Palmitoyl-ACP (n-C16:0ACP) → 1-hexadecanoyl-sn-glycerol 3-phosphate + Acyl carrier protein in the cytosol. Glycerol-3-phosphate acyltransferase (C16:0) (EC 2.3.1.15), encoded by WP_046230678.1 or WP_046232019.1.
- Glycerol 3-phosphate + Cis-hexadec-9-enoyl-[acyl-carrier protein] (n-C16:1) → 1-hexadec-9-enoyl-sn-glycerol 3-phosphate + Acyl carrier protein in the cytosol. Glycerol-3-phosphate acyltransferase (C16:1) (EC 2.3.1.15), encoded by WP_046230678.1 or WP_046232019.1.
- Glycerol 3-phosphate + Octadecanoyl-ACP (n-C18:0ACP) → 1-octadecanoyl-sn-glycerol 3-phosphate + Acyl carrier protein in the cytosol. Glycerol-3-phosphate acyltransferase (C18:0) (EC 2.3.1.15), encoded by WP_046230678.1 or WP_046232019.1.
- Glycerol 3-phosphate + Cis-octadec-11-enoyl-[acyl-carrier protein] (n-C18:1) → 1-octadec-11-enoyl-sn-glycerol 3-phosphate + Acyl carrier protein in the cytosol. Glycerol-3-phosphate acyltransferase (C18:1) (EC 2.3.1.15), encoded by WP_046230678.1 or WP_046232019.1.
- Glycerol 3-phosphate + NAD+ ⇌ Dihydroxyacetone phosphate + H+ + NADH in the cytosol. Glycerol-3-phosphate dehydrogenase (NAD) (EC 1.1.1.94), encoded by WP_046229487.1 or WP_046232123.1.
- Glycerol 3-phosphate + Menaquinone 7 → Dihydroxyacetone phosphate + Menaquinol 7 in the cytosol. Glycerol 3 phosphate dehydrogenase  menaquinone 7, encoded by WP_082111120.1.
- 2-tetradec-7-enoyl-sn-glycerol 3-phosphate + H2O → Glycerol 3-phosphate + 2 H+ + Tetradecenoate (n-C14:1) in the cytosol. Lysophospholipase L2 (2-acylglycerophosphotidate, n-C14:1) (EC 3.1.1.5), no gene assigned.
- 2-Acyl-sn-glycero-3-phosphoethanolamine (n-C14:0) + H2O → Sn-Glycero-3-phosphoethanolamine + H+ + Tetradecanoate (n-C14:0) in the cytosol. Lysophospholipase L2 (2-acylglycerophosphoethanolamine, n-C14:0), no gene assigned.
- Sn-Glycero-3-phosphoethanolamine + H2O → Ethanolamine + Glycerol 3-phosphate + H+ in the cytosol. Glycerophosphodiester phosphodiesterase (Glycerophosphoethanolamine) (EC 3.1.4.46), encoded by WP_046229986.1 or WP_046233021.1.
- 2-Acyl-sn-glycero-3-phosphoethanolamine (n-C16:0) + H2O → Sn-Glycero-3-phosphoethanolamine + H+ + Hexadecanoate (n-C16:0) in the cytosol. Lysophospholipase L2 (2-acylglycerophosphoethanolamine, n-C16:0) (EC 3.1.1.5), encoded by WP_046228933.1.
- 2-Acyl-sn-glycero-3-phosphoethanolamine (n-C18:0) + H2O → Sn-Glycero-3-phosphoethanolamine + H+ + Octadecanoate (n-C18:0) in the cytosol. Lysophospholipase L2 (2-acylglycerophosphoethanolamine, n-C18:0) (EC 3.1.1.5), encoded by WP_046228933.1.
- 2-Acyl-sn-glycero-3-phosphoethanolamine (n-C18:1) + H2O → Sn-Glycero-3-phosphoethanolamine + H+ + Octadecenoate (n-C18:1) in the cytosol. Lysophospholipase L2 (2-acylglycerophosphoethanolamine, n-C18:1), no gene assigned.
- 2-Acyl-sn-glycero-3-phosphoglycerol (n-C16:0) + H2O → Glycerophosphoglycerol + H+ + Hexadecanoate (n-C16:0) in the cytosol. Lysophospholipase L2 (2-acylglycerophosphoglycerol, n-C16:0), no gene assigned.
- Glycerophosphoglycerol + H2O → Glycerol + Glycerol 3-phosphate + H+ in the cytosol. Glycerophosphodiester phosphodiesterase (Glycerophosphoglycerol) (EC 3.1.4.46), encoded by WP_046229986.1 or WP_046233021.1.
- 2-Acyl-sn-glycero-3-phosphoglycerol (n-C16:1) + H2O → Glycerophosphoglycerol + H+ + Hexadecenoate (n-C16:1) in the cytosol. Lysophospholipase L2 (2-acylglycerophosphoglycerol, n-C16:1), no gene assigned.
- 2-Acyl-sn-glycero-3-phosphoglycerol (n-C18:1) + H2O → Glycerophosphoglycerol + H+ + Octadecenoate (n-C18:1) in the cytosol. Lysophospholipase L2 (2-acylglycerophosphoglycerol, n-C18:1), no gene assigned.
- H2O + 1,2-ditetradec-7-enoyl-sn-glycerol 3-phosphate → 1,2-Diacyl-sn-glycerol (ditetradec-7-enoyl, n-C14:1) + Phosphate in the periplasm. Phosphatidate phosphatase (periplasmic, n-C14:1), no gene assigned.
- H2O + Phosphatidylglycerophosphate (didodecanoyl, n-C12:0) → Phosphatidylglycerol (didodecanoyl, n-C12:0) + Phosphate in the periplasm. Phosphatidylglycerol phosphate phosphatase (periplasm, n-C14:0) (EC 3.1.3.27), no gene assigned.
- H2O + Phosphatidylglycerol (didodecanoyl, n-C12:0) → 1-Acyl-sn-glycero-3-phosphoglycerol (n-C12:0) + Dodecanoate (n-C12:0) + H+ in the periplasm. Phospholipase A2 (phosphatidylglycerol, n-C12:0) (periplasm), no gene assigned.
- 1-Acyl-sn-glycero-3-phosphoglycerol (n-C12:0) + H2O → Dodecanoate (n-C12:0) + Glycerophosphoglycerol + H+ in the periplasm. Lysophospholipase L1 (2-acylglycerophosphoglycerol, n-C12:0) (periplasm), no gene assigned.
- H2O + Phosphatidylglycerophosphate (dihexadecanoyl, n-C16:0) → Phosphatidylglycerol (dihexadecanoyl, n-C16:0) + Phosphate in the periplasm. Phosphatidylglycerol phosphate phosphatase (periplasm, n-C16:0) (EC 3.1.3.27), no gene assigned.
- H2O + Phosphatidylglycerol (dihexadecanoyl, n-C16:0) → 2-Acyl-sn-glycero-3-phosphoglycerol (n-C16:0) + H+ + Hexadecanoate (n-C16:0) in the periplasm. Phospholipase A1 (phosphatidylglycerol, n-C16:0) (periplasm), no gene assigned.
- H2O + Phosphatidylglycerophosphate (dihexadec-9-enoyl, n-C16:1) → Phosphatidylglycerol (dihexadec-9-enoyl, n-C16:1) + Phosphate in the periplasm. Phosphatidylglycerol phosphate phosphatase (periplasm, n-C16:1) (EC 3.1.3.27), no gene assigned.
- 2 Phosphatidylglycerol (dihexadec-9-enoyl, n-C16:1) ⇌ Cardiolipin (tetrahexadec-9-enoyl, n-C16:1) + Glycerol in the periplasm. Cardiolipin synthase (periplasmic, n-C16:1), no gene assigned.
- Cardiolipin (tetrahexadec-9-enoyl, n-C16:1) + H2O → H+ + 1,2-dihexadec-9-enoyl-sn-glycerol 3-phosphate + Phosphatidylglycerol (dihexadec-9-enoyl, n-C16:1) in the periplasm. Cardiolipin hydrolase (periplasm, n-C16:1), no gene assigned.
- H2O + 1,2-dihexadec-9-enoyl-sn-glycerol 3-phosphate → 1,2-Diacyl-sn-glycerol (dihexadec-9-enoyl, n-C16:1) + Phosphate in the periplasm. Phosphatidate phosphatase (periplasmic, n-C16:1), no gene assigned.
- H2O + Phosphatidylglycerol (dihexadec-9-enoyl, n-C16:1) → 2-Acyl-sn-glycero-3-phosphoglycerol (n-C16:1) + H+ + Hexadecenoate (n-C16:1) in the periplasm. Phospholipase A1 (phosphatidylglycerol, n-C16:1) (periplasm), no gene assigned.
- 2 Phosphatidylglycerol (ditetradecanoyl, n-C14:0) ⇌ Cardiolipin (tetratetradecanoyl, n-C14:0) + Glycerol in the periplasm. Cardiolipin synthase (periplasmic, n-C14:0), no gene assigned.
- Cardiolipin (tetratetradecanoyl, n-C14:0) + H2O → H+ + 1,2-ditetradecanoyl-sn-glycerol 3-phosphate + Phosphatidylglycerol (ditetradecanoyl, n-C14:0) in the periplasm. Cardiolipin hydrolase (periplasm, n-C14:0), no gene assigned.
- H2O + 1,2-ditetradecanoyl-sn-glycerol 3-phosphate → 2-tetradecanoyl-sn-glycerol 3-phosphate + Tetradecanoate (n-C14:0) in the periplasm. Phospholipase A1 (phosphatidate, n-C14:0) (periplasm) (EC 3.1.1.32), no gene assigned.
- 2 Phosphatidylglycerol (dioctadec-11-enoyl, n-C18:1) ⇌ Cardiolipin (tetraoctadec-11-enoyl, n-C18:1) + Glycerol in the periplasm. Cardiolipin synthase (periplasmic, n-C18:1), no gene assigned.
- Cardiolipin (tetraoctadec-11-enoyl, n-C18:1) + H2O → H+ + 1,2-dioctadec-11-enoyl-sn-glycerol 3-phosphate + Phosphatidylglycerol (dioctadec-11-enoyl, n-C18:1) in the periplasm. Cardiolipin hydrolase (periplasm, n-C18:1), no gene assigned.
- H2O + 1,2-dioctadec-11-enoyl-sn-glycerol 3-phosphate → 1,2-Diacyl-sn-glycerol (dioctadec-11-enoyl, n-C18:1) + Phosphate in the periplasm. Phosphatidate phosphatase (periplasmic, n-C18:1), no gene assigned.
- H2O + Phosphatidylglycerol (dioctadec-11-enoyl, n-C18:1) → 2-Acyl-sn-glycero-3-phosphoglycerol (n-C18:1) + H+ + Octadecenoate (n-C18:1) in the periplasm. Phospholipase A1 (phosphatidylglycerol, n-C18:1) (periplasm), no gene assigned.
- H2O + Phosphatidylglycerophosphate (dioctadec-11-enoyl, n-C18:1) → Phosphatidylglycerol (dioctadec-11-enoyl, n-C18:1) + Phosphate in the periplasm. Phosphatidylglycerol phosphate phosphatase (periplasm, n-C18:1) (EC 3.1.3.27), no gene assigned.
- H2O + 1,2-ditetradec-7-enoyl-sn-glycerol 3-phosphate → 2-tetradec-7-enoyl-sn-glycerol 3-phosphate + Tetradecenoate (n-C14:1) in the periplasm. Phospholipase A1 (phosphatidate, n-C14:1) (periplasm) (EC 3.1.1.32), no gene assigned.
- H2O + Phosphatidylethanolamine (ditetradecanoyl, n-C14:0) → 2-Acyl-sn-glycero-3-phosphoethanolamine (n-C14:0) + H+ + Tetradecanoate (n-C14:0) in the periplasm. Phospholipase A1 (phosphatidylethanolamine, n-C14:0) (periplasm), no gene assigned.
- H2O + Phosphatidylethanolamine (dihexadecanoyl, n-C16:0) → 2-Acyl-sn-glycero-3-phosphoethanolamine (n-C16:0) + H+ + Hexadecanoate (n-C16:0) in the periplasm. Phospholipase A1 (phosphatidylethanolamine, n-C16:0) (periplasm) (EC 3.1.1.32), no gene assigned.
- H2O + Phosphatidylethanolamine (dioctadecanoyl, n-C18:0) → 2-Acyl-sn-glycero-3-phosphoethanolamine (n-C18:0) + H+ + Octadecanoate (n-C18:0) in the periplasm. Phospholipase A1 (phosphatidylethanolamine, n-C18:0) (periplasm) (EC 3.1.1.32), no gene assigned.
- H2O + Phosphatidylethanolamine (dioctadec-11-enoyl, n-C18:1) → 2-Acyl-sn-glycero-3-phosphoethanolamine (n-C18:1) + H+ + Octadecenoate (n-C18:1) in the periplasm. Phospholipase A1 (phosphatidylethanolamine, n-C18:1) (periplasm), no gene assigned.
- H2O + Phosphatidylethanolamine (didodecanoyl, n-C12:0) → 1-Acyl-sn-glycero-3-phosphoethanolamine (n-C12:0) + Dodecanoate (n-C12:0) + H+ in the periplasm. Phospholipase A2 (phosphatidylethanolamine, n-C12:0) (periplasm), no gene assigned.
- 1-Acyl-sn-glycero-3-phosphoethanolamine (n-C12:0) + H2O → Dodecanoate (n-C12:0) + Sn-Glycero-3-phosphoethanolamine + H+ in the periplasm. Lysophospholipase L1 (2-acylglycerophosphoethanolamine, n-C12:0) (periplasm), no gene assigned.